A KEGG organism pathway
Organism: Stenotrophomonas muris (Prokaryotes > Bacteria > other Gammaproteobacteria > Stenotrophomonas)
The steps and any description are KEGG's general ones. This genome's genes are matched to them by orthology.
Only part of this genome's gene assignments is listed here.

[Reactions]
  L-Glutamate <=> Ammonia + 2-Oxoglutarate. L-Glutamate + NADP+ + H2O <=> 2-Oxoglutarate + Ammonia + NADPH + H+ (R00248, EC 1.4.1.13). Catalysed by glutamate synthase (NADPH) large chain: gltB (ACUVWM_00410).
  L-Glutamine + 2-Oxoglutarate => L-Glutamate. 2 L-Glutamate + NADP+ <=> L-Glutamine + 2-Oxoglutarate + NADPH + H+ (R00114, EC 1.4.1.13). Catalysed by glutamate synthase (NADPH) large chain: gltB.
  L-Glutamine => Ammonia + L-Glutamate. L-Glutamine + H2O <=> L-Glutamate + Ammonia (R00256, EC 6.3.5.5). Catalysed by carbamoyl-phosphate synthase large subunit: carB (ACUVWM_09580); carbamoyl-phosphate synthase small subunit: carA (ACUVWM_09575).
  L-Glutamine => Carbamoyl phosphate. 2 ATP + L-Glutamine + HCO3- + H2O <=> 2 ADP + Orthophosphate + L-Glutamate + Carbamoyl phosphate (R00575, EC 6.3.5.5). Catalysed by carbamoyl-phosphate synthase large subunit: carB; carbamoyl-phosphate synthase small subunit: carA.
  L-Glutamine => 5-Phosphoribosylamine. 5-Phosphoribosylamine + Diphosphate + L-Glutamate <=> L-Glutamine + 5-Phospho-alpha-D-ribose 1-diphosphate + H2O (R01072, EC 2.4.2.14). Catalysed by amidophosphoribosyltransferase: purF (ACUVWM_04270).
  (S)-1-Pyrroline-5-carboxylate <=> L-Glutamate. (S)-1-Pyrroline-5-carboxylate + NAD+ + 2 H2O <=> L-Glutamate + NADH + H+ (R00707, EC 1.2.1.88). Catalysed by RHH-type transcriptional regulator, proline utilization regulon repressor / proline dehydrogenase / delta 1-pyrroline-5-carboxylate dehydrogenase: putA (ACUVWM_01815).
  (S)-1-Pyrroline-5-carboxylate <=> L-Glutamate. (S)-1-Pyrroline-5-carboxylate + NADP+ + 2 H2O <=> L-Glutamate + NADPH + H+ (R00708, EC 1.2.1.88). Catalysed by RHH-type transcriptional regulator, proline utilization regulon repressor / proline dehydrogenase / delta 1-pyrroline-5-carboxylate dehydrogenase: putA.
  L-Alanine <=> Pyruvate. L-Alanine + 2-Oxoglutarate <=> Pyruvate + L-Glutamate (R00258, EC 2.6.1.2). Catalysed by alanine-synthesizing transaminase: ACUVWM_17475.
  L-Aspartate <=> L-Asparagine. ATP + L-Aspartate + L-Glutamine + H2O <=> AMP + Diphosphate + L-Asparagine + L-Glutamate (R00578, EC 6.3.5.4). Catalysed by asparagine synthase (glutamine-hydrolysing): asnB (ACUVWM_02635), asnB (ACUVWM_06890), asnB (ACUVWM_13595).
  N6-(1,2-Dicarboxyethyl)-AMP => Fumarate. N6-(1,2-Dicarboxyethyl)-AMP <=> Fumarate + AMP (R01083, EC 4.3.2.2). Catalysed by adenylosuccinate lyase: purB (ACUVWM_13535).
  N-(L-Arginino)succinate => Fumarate. N-(L-Arginino)succinate <=> Fumarate + L-Arginine (R01086, EC 4.3.2.1). Catalysed by argininosuccinate lyase: argH (ACUVWM_14015).

This pathway is Alanine, aspartate and glutamate metabolism - Stenotrophomonas muris.
KEGG pathway smud00250
Class: Metabolism > Amino acid metabolism
